Organism: Jatropha curcas

Inferred computationally, by protein orthology, from the curated rice pathway; names of forms and residue numbers follow that pathway's proteins.

Steps:

1. chlorophyll a+diphosphate->chlorophyllide a+phytyl-PP
Equation: chlorophyll a + PPi => chlorophyllide a + phytyl-PP
Location: plastid stroma
Where:
  phytyl-PP = (E)-3,7,11,15-tetramethylhexadec-2-en-1-yl diphosphate

Pathway: Chlorophyll cycle
Plant Reactome R-JCU-1119320; GO: chlorophyll cycle (GO:0033354)

Part of: Cofactor biosyntheses